One subsystem of EMBL GEMs Brevibacillus thermoruber 423, a genome-scale metabolic model of Brevibacillus thermoruber 423: 3 reactions and 2 genes.
The model file names no subsystems; reactions are grouped by the subsystem or pathway that their identifiers have in BiGG, VMH, KEGG or MetaCyc, so a group may be only a fragment of its pathway.

1. L-2,3,4,5-tetrahydrodipicolinate N2-acetyltransferase, EC 2.3.1.89
   Acetyl-CoA + H2O + 2,3,4,5-Tetrahydrodipicolinate -> CoA + N-Acetyl-L-2-amino-6-oxopimelate  (cytosol)
   Genes: WP_029100248.1

2. E N-acetyl-L,L-diaminopimelate aminotransferase, EC 2.6.1.-
   L-Glutamate + N-Acetyl-L-2-amino-6-oxopimelate <-> 2-Oxoglutarate + N6-Acetyl-LL-2,6-diaminoheptanedioate  (cytosol)
   Genes: WP_029099888.1

3. N-acetyl-L,L-diaminopimelate deacetylase, EC 3.5.1.47
   H2O + N6-Acetyl-LL-2,6-diaminoheptanedioate <-> LL-2,6-Diaminoheptanedioate + Acetate  (cytosol)

Subsystem: Lysine biosynthesis